Photosynthesis > photophosphorylation > photosystem II > assembly > HCF244-OHP assembly factor complex > component OHP1
Solanum lycopersicum, MapMan bin assignment (PLAZA 5.0)

Identifier: 1.1.1.3.7.2
Parent bin: Photosynthesis > photophosphorylation > photosystem II > assembly > HCF244-OHP assembly factor complex

Genes assigned to this bin (1):
- LOC101262449 (light-harvesting complex-like protein OHP1, chloroplastic)
